Coenzyme metabolism > phylloquinone biosynthesis > 1,4-dihydroxy-2-naphtoate-phytyltransferase (MenA/ABC4)
Elaeis guineensis, MapMan bin assignment (PLAZA 5.0)

Identifier: 7.14.7
Parent bin: Coenzyme metabolism > phylloquinone biosynthesis

Genes assigned to this bin (1):
- p5.00_sc00606_p0004
